EMBL GEMs Salsuginibacillus kocurii DSM 18087: Arginine and proline metabolism
Organism: Salsuginibacillus kocurii DSM 18087
22 reactions and 29 genes.
The model file names no subsystems; reactions are grouped by the subsystem or pathway that their identifiers have in BiGG, VMH, KEGG or MetaCyc, so a group may be only a fragment of its pathway.

1. Acetylornithine deacetylase (ACODA), EC 3.5.1.16
   N2-Acetyl-L-ornithine + H2O -> Acetate + Ornithine  (cytosol)
   Genes: WP_018923525.1

2. Ornithine cyclodeaminase (ORNCD), EC 4.3.1.12
   Ornithine -> Ammonium + L-Proline  (cytosol)
   Genes: WP_018922948.1 or WP_018923047.1 or WP_018923212.1

3. Proline dehydrogenase (PROD2), EC 1.5.99.8
   FAD + L-Proline -> 1-Pyrroline-5-carboxylate + FADH2 + H+  (cytosol)
   Genes: WP_018924133.1

4. 1-pyrroline-5-carboxylate dehydrogenase (P5CD), EC 1.5.1.12
   1-Pyrroline-5-carboxylate + 2 H2O + NAD+ -> L-Glutamate + H+ + NADH  (cytosol)
   Genes: WP_018924132.1

5. N-acetylglutamate synthase (ACGS), EC 2.3.1.1
   Acetyl-CoA + L-Glutamate -> N-Acetyl-L-glutamate + CoA + H+  (cytosol)
   Genes: WP_018921526.1

6. Acetylglutamate kinase (ACGK), EC 2.7.2.8
   N-Acetyl-L-glutamate + ATP -> N-Acetyl-L-glutamyl 5-phosphate + ADP  (cytosol)
   Genes: WP_018921525.1

7. N-acetyl-g-glutamyl-phosphate reductase (AGPR), EC 1.2.1.38
   N-Acetyl-L-glutamate 5-semialdehyde + NADP+ + Phosphate <-> N-Acetyl-L-glutamyl 5-phosphate + H+ + NADPH  (cytosol)
   Genes: WP_018921527.1

8. Acetylornithine transaminase (ACOTA), EC 2.6.1.11
   N2-Acetyl-L-ornithine + 2-Oxoglutarate <-> N-Acetyl-L-glutamate 5-semialdehyde + L-Glutamate  (cytosol)
   Genes: WP_018921524.1 or WP_040606424.1

9. N-acetylornithine deacetylase (NACODA)
   N-Acetyl-L-glutamate 5-semialdehyde + H2O -> Acetate + L-Glutamate 5-semialdehyde  (cytosol)
   Genes: WP_018923525.1

10. L-glutamate 5-semialdehyde dehydratase (spontaneous) (G5SADs)
   L-Glutamate 5-semialdehyde -> 1-Pyrroline-5-carboxylate + H+ + H2O  (cytosol)
   Genes: none (spontaneous)

11. Pyrroline-5-carboxylate reductase (P5CR), EC 1.5.1.2
   1-Pyrroline-5-carboxylate + 2 H+ + NADPH -> NADP+ + L-Proline  (cytosol)
   Genes: WP_018921376.1 or WP_018923691.1

12. Glutamate 5-kinase (GLU5K), EC 2.7.2.11
   ATP + L-Glutamate -> ADP + L-Glutamate 5-phosphate  (cytosol)
   Genes: WP_018921374.1

13. Glutamate-5-semialdehyde dehydrogenase (G5SD), EC 1.2.1.41
   L-Glutamate 5-phosphate + H+ + NADPH -> L-Glutamate 5-semialdehyde + NADP+ + Phosphate  (cytosol)
   Genes: WP_018921375.1

14. Ornithine transaminase (ORNTA), EC 2.6.1.13
   2-Oxoglutarate + Ornithine -> L-Glutamate + L-Glutamate 5-semialdehyde  (cytosol)
   Genes: WP_018923777.1 or WP_040606424.1

15. Argininosuccinate synthase (ARGSS), EC 6.3.4.5
   L-Aspartate + ATP + L-Citrulline -> AMP + N(omega)-(L-Arginino)succinate + H+ + Diphosphate  (cytosol)
   Genes: WP_040606453.1

16. Argininosuccinate lyase (ARGSL), EC 4.3.2.1
   N(omega)-(L-Arginino)succinate <-> L-Arginine + Fumarate  (cytosol)
   Genes: WP_018921732.1

17. Carbamoyl-phosphate synthase (glutamine-hydrolysing) (CBPS), EC 6.3.5.5
   2 ATP + L-Glutamine + H2O + Bicarbonate -> 2 ADP + Carbamoyl phosphate + L-Glutamate + 2 H+ + Phosphate  (cytosol)
   Genes: (WP_018921317.1 and WP_018921318.1) or (WP_018921522.1 and WP_018921523.1)

18. Putrescine Transaminase (PTRCTA), EC 2.6.1.82
   2-Oxoglutarate + Putrescine -> 4-Aminobutanal + L-Glutamate  (cytosol)

19. Aminobutyraldehyde dehydrogenase (ABUTD), EC 1.2.1.3
   4-Aminobutanal + H2O + NAD+ -> 4-Aminobutanoate + 2 H+ + NADH  (cytosol)
   Genes: WP_018922740.1 or WP_018923425.1 or WP_018924004.1

20. 4-aminobutyrate transaminase (ABTA), EC 2.6.1.19
   4-Aminobutanoate + 2-Oxoglutarate -> L-Glutamate + Succinic semialdehyde  (cytosol)
   Genes: WP_018921545.1

21. Succinate-semialdehyde dehydrogenase (NAD) (SSALx), EC 1.2.1.24
   H2O + NAD+ + Succinic semialdehyde -> 2 H+ + NADH + Succinate  (cytosol)
   Genes: WP_018921504.1 or WP_018921956.1

22. Succinate-semialdehyde dehydrogenase (NADP) (SSALy), EC 1.2.1.79
   H2O + NADP+ + Succinic semialdehyde -> 2 H+ + NADPH + Succinate  (cytosol)
   Genes: WP_018921956.1 or WP_018924599.1